Inorganic Ion Transport and Metabolism in Maribacter stanieri DSM 19891
Subsystem of EMBL GEMs Maribacter stanieri DSM 19891, a genome-scale metabolic model of Maribacter stanieri DSM 19891. It holds 28 reactions and 15 genes.
The model file names no subsystems; reactions are grouped by the subsystem or pathway that their identifiers have in BiGG, VMH, KEGG or MetaCyc, so a group may be only a fragment of its pathway.

- Arsenate + 2 Reduced glutathione => Arsenite + Oxidized glutathione + H2O in the cytosol. Arsenate reductase (EC 1.20.4.1), encoded by arsC [WP_091904109_1].
- Calcium [cytosol] + Sodium [periplasm] <=> Sodium [cytosol] + Calcium [periplasm]. Calcium / sodium antiporter (1:1), encoded by BM296_RS09120 [WP_091902745_1].
- Cadmium [periplasm] => Cadmium [cytosol]. Cadmium (+2) transport in via permease (no H+), encoded by BM296_RS04905 [WP_091901853_1].
- H+ [cytosol] + 2 Chloride [periplasm] => 2 Chloride [cytosol] + H+ [periplasm]. Chloride transport out via proton antiport (2:1) (periplasm), encoded by BM296_RS04810 [WP_091901823_1].
- Co2+ [periplasm] => Co2+ [cytosol]. Cobalt transport in via permease (no H+), encoded by BM296_RS04905 [WP_091901853_1].
- Cu2+ [periplasm] => Cu2+ [cytosol]. Copper transport in via permease (no H+), encoded by BM296_RS04905 [WP_091901853_1].
- Fe2+ [periplasm] => Fe2+ [cytosol]. Iron (+2) transport in via permease (no H+), encoded by BM296_RS04905 [WP_091901853_1].
- ATP [cytosol] + H2O [cytosol] + Fe-enterobactin [periplasm] => ADP [cytosol] + Fe-enterobactin [cytosol] + H+ [cytosol] + Phosphate [cytosol]. Fe-enterobactin transport via ABC system (periplasm) (EC 3.6.3.34), no gene assigned.
- 2 Fe-enterobactin + Reduced riboflavin => 2 Enterochelin + 2 Fe2+ + 2 H+ + Riboflavin in the cytosol. Fe-enterobactin reduction (Fe(III)-unloading), no gene assigned.
- Enterochelin [periplasm] + H+ [periplasm] => H+ [cytosol] + Enterochelin [extracellular space]. Enterochelin transport (secretion periplasm), encoded by BM296_RS10465 [WP_091903019_1].
- ATP [cytosol] + H2O [cytosol] + Magnesium [periplasm] => ADP [cytosol] + H+ [cytosol] + Magnesium [cytosol] + Phosphate [cytosol]. Magnesium (Mg+2) ABC transporter (ubtake, periplasm) (EC 3.6.3.2), encoded by mgtE [WP_027065167_1] or BM296_RS08710 [WP_091902679_1].
- Mn2+ [periplasm] => Mn2+ [cytosol]. Manganese transport in via permease (no H+), encoded by BM296_RS04905 [WP_091901853_1].
- Sodium [cytosol] + H+ [periplasm] => H+ [cytosol] + Sodium [periplasm]. Sodium transport out via proton antiport (cytoplasm to periplasm), encoded by BM296_RS03540 [WP_027065535_1] or BM296_RS11565 [WP_091903184_1] or BM296_RS14315 [WP_091903945_1].
- Ammonium [periplasm] <=> Ammonium [cytosol]. Ammonia reversible transport (periplasm), spontaneous (no gene).
- O2 [periplasm] <=> O2 [cytosol]. O2 transport via diffusion (periplasm), spontaneous (no gene).
- H+ [periplasm] + Salmochelin-S2-Fe-III [extracellular space] => H+ [cytosol] + Salmochelin-S2-Fe-III [periplasm]. Salmochelin s2 Fe III import, encoded by BM296_RS05975 [WP_091902114_1].
- ATP [cytosol] + H2O [cytosol] + Salmochelin-S2-Fe-III [periplasm] => ADP [cytosol] + H+ [cytosol] + Phosphate [cytosol] + Salmochelin-S2-Fe-III [cytosol]. Salmochelin s2 Fe III transport via ABC system periplasm, no gene assigned.
- Reduced riboflavin + 2 Salmochelin-S2-Fe-III => 2 Fe2+ + 2 H+ + Riboflavin + 2 Salmochelin-S2 in the cytosol. Salmochelin s2 Fe III reduction and offloading, no gene assigned.
- H2O + Salmochelin-S2 => Salmochelin-S1 + Salmochelin-SX in the cytosol. Salmochelin s2 hydrolase, no gene assigned.
- H2O + Salmochelin-S1 => 2,3-dihydroxybenzoylserine + Salmochelin-SX in the cytosol. Salmochelin s1 hydrolase, no gene assigned.
- ATP [cytosol] + H2O [cytosol] + Salmochelin-S4-Fe-III [periplasm] => ADP [cytosol] + H+ [cytosol] + Phosphate [cytosol] + Salmochelin-S4-Fe-III [cytosol]. Salmochelin S4 Fe III transport via ABC system periplasm, no gene assigned.
- Reduced riboflavin + 2 Salmochelin-S4-Fe-III => 2 Fe2+ + 2 H+ + Riboflavin + 2 Salmochelin-S4 in the cytosol. Salmochelin S4 Fe III reduction Fe III unloading, no gene assigned.
- H+ [periplasm] + Salmochelin-S4 [periplasm] => H+ [cytosol] + Salmochelin-S4 [extracellular space]. Salmochelin S4 transport secretion periplasm, no gene assigned.
- H+ [periplasm] + Sulfate [periplasm] => H+ [cytosol] + Sulfate [cytosol]. Sulfate transport in via proton symport (periplasm to cytoplasm), no gene assigned.
- H+ [periplasm] + Potassium [periplasm] => H+ [cytosol] + Potassium [cytosol]. Potassium transport in via proton symport (periplasm), encoded by trkA [WP_027067972_1] or BM296_RS19095 [WP_091905771_1].
- Potassium [cytosol] + H+ [periplasm] => H+ [cytosol] + Potassium [periplasm]. Potassium transport out via proton antiport (periplasm), encoded by BM296_RS10685 [WP_091903055_1] or BM296_RS14315 [WP_091903945_1] or BM296_RS19095 [WP_091905771_1].
- ATP [cytosol] + H2O [cytosol] + Zinc [cytosol] => ADP [cytosol] + H+ [cytosol] + Phosphate [cytosol] + Zinc [periplasm]. Zinc (Zn+2) ABC transporter, efflux (periplasm) (EC 3.6.3.5), encoded by BM296_RS15220 [WP_091904887_1].
- Zinc [periplasm] => Zinc [cytosol]. Zinc transport in via permease (no H+), encoded by BM296_RS04905 [WP_091901853_1].